Tfcp2l1
Organism: Mus musculus (translated from human by orthology)
Evidence: text mining, prediction, high-throughput screens or automatic expansion of pathway diagrams; not curated as such by hand
Identifier: Q3UNW5
Protein name: Transcription factor CP2-like protein 1

Text-mined or predicted regulation:
- Transcription factors without a cited paper, each regulates transcription of Tfcp2l1: Cebpa, Ctcf, E2f1, Egr1, Hnf4a, Mitf, Sox2, Tfap2c [PAZAR, DoRothEA confidence D]; Ebf1, Pax5, Znf143 [ENCODE-distal]; Esr1 [HOCOMOCO, PAZAR, DoRothEA confidence C]; Foxa1 [ARACNe-GTEx, PAZAR, DoRothEA confidence D]; Satb1 [ReMap, DoRothEA confidence D]